Malonyl-CoA biosynthesis in Flavobacterium crocinum

Class: Lipid metabolism. Proteins placed by automatic annotation (unreviewed entries).

Sub-pathway: malonyl-CoA from acetyl-CoA
Step 1 of 1: biotin carboxylase (EC 6.3.4.14). Genes: accC (HYN56_03200, A0A2S1YGU9)
  N(6)-biotinyl-L-lysyl-[protein] + hydrogencarbonate + ATP = N(6)-carboxybiotinyl-L-lysyl-[protein] + ADP + phosphate + H(+) [RHEA:13501]
Step 1 of 1: acetyl-CoA carboxytransferase (EC 2.1.3.15). Genes: accA (HYN56_00220, A0A2S1YFA9), accD (HYN56_07585, A0A2S1YJ49)
  N(6)-carboxybiotinyl-L-lysyl-[protein] + acetyl-CoA = N(6)-biotinyl-L-lysyl-[protein] + malonyl-CoA [RHEA:54728]
